Organism: Mesorhizobium wenxiniae. Proteins placed by automatic annotation (unreviewed entries).

Sub-pathway: isopentenyl diphosphate from 1-deoxy-D-xylulose 5-phosphate
Step 3 of 6: 4-(cytidine 5'-diphospho)-2-C-methyl-D-erythritol kinase (EC 2.7.1.148). Genes: ispE (CIT31_08710, A0A271KLI7)
  4-CDP-2-C-methyl-D-erythritol + ATP = 4-CDP-2-C-methyl-D-erythritol 2-phosphate + ADP + H(+) [RHEA:18437]
Step 4 of 6: 2-C-methyl-D-erythritol 2,4-cyclodiphosphate synthase (EC 4.6.1.12); 2-C-methyl-D-erythritol 4-phosphate cytidylyltransferase (EC 2.7.7.60). Genes: ispDF (CIT31_23555, A0A271KBF7)
  4-CDP-2-C-methyl-D-erythritol 2-phosphate = 2-C-methyl-D-erythritol 2,4-cyclic diphosphate + CMP [RHEA:23864]
  2-C-methyl-D-erythritol 4-phosphate + CTP + H(+) = 4-CDP-2-C-methyl-D-erythritol + diphosphate [RHEA:13429]
Step 5 of 6: (E)-4-hydroxy-3-methylbut-2-enyl-diphosphate synthase (flavodoxin) (EC 1.17.7.3). Genes: ispG (CIT31_06615, A0A271KLI6)
  (2E)-4-hydroxy-3-methylbut-2-enyl diphosphate + oxidized [flavodoxin] + H2O + 2 H(+) = 2-C-methyl-D-erythritol 2,4-cyclic diphosphate + reduced [flavodoxin] [RHEA:43604]
Step 6 of 6: 4-hydroxy-3-methylbut-2-enyl diphosphate reductase (EC 1.17.7.4). Genes: ispH (CIT31_08995, A0A271KLP5)
  isopentenyl diphosphate + 2 oxidized [2Fe-2S]-[ferredoxin] + H2O = (2E)-4-hydroxy-3-methylbut-2-enyl diphosphate + 2 reduced [2Fe-2S]-[ferredoxin] + 2 H(+) [RHEA:24488]
  dimethylallyl diphosphate + 2 oxidized [2Fe-2S]-[ferredoxin] + H2O = (2E)-4-hydroxy-3-methylbut-2-enyl diphosphate + 2 reduced [2Fe-2S]-[ferredoxin] + 2 H(+) [RHEA:24825]

Pathway: isopentenyl diphosphate biosynthesis via DXP pathway (isoprenoid biosynthesis) in Mesorhizobium wenxiniae.
